A KEGG organism pathway
Organism: Congregibacter brevis (Prokaryotes > Bacteria > other Gammaproteobacteria > Congregibacter)
Projected from a reference pathway through KEGG orthologs, so not all of it need apply to this organism.
Only part of this genome's gene assignments is listed here.

Reaction sequence 1 (genes listed for only part of it):
1. D-Glyceraldehyde 3-phosphate + Pyruvate <=> 1-Deoxy-D-xylulose 5-phosphate. Pyruvate + D-Glyceraldehyde 3-phosphate <=> 1-Deoxy-D-xylulose 5-phosphate + CO2 (R05636, EC 2.2.1.7). Catalysed by 1-deoxy-D-xylulose-5-phosphate synthase: dxs (R0137_16215).
2. 1-Deoxy-D-xylulose 5-phosphate => 2-C-Methyl-D-erythritol 4-phosphate. Reaction R05688.
3. 2-C-Methyl-D-erythritol 4-phosphate => 4-(Cytidine 5'-diphospho)-2-C-methyl-D-erythritol. 2-C-Methyl-D-erythritol 4-phosphate + CTP <=> 4-(Cytidine 5'-diphospho)-2-C-methyl-D-erythritol + Diphosphate (R05633, EC 2.7.7.60). Catalysed by 2-C-methyl-D-erythritol 4-phosphate cytidylyltransferase: ispD (R0137_08950).
4. 4-(Cytidine 5'-diphospho)-2-C-methyl-D-erythritol => 2-Phospho-4-(cytidine 5'-diphospho)-2-C-methyl-D-erythritol. 4-(Cytidine 5'-diphospho)-2-C-methyl-D-erythritol + ATP <=> 2-Phospho-4-(cytidine 5'-diphospho)-2-C-methyl-D-erythritol + ADP (R05634, EC 2.7.1.148). Catalysed by 4-diphosphocytidyl-2-C-methyl-D-erythritol kinase: ispE (R0137_07010).
5. 2-Phospho-4-(cytidine 5'-diphospho)-2-C-methyl-D-erythritol => 2-C-Methyl-D-erythritol 2,4-cyclodiphosphate. 2-Phospho-4-(cytidine 5'-diphospho)-2-C-methyl-D-erythritol <=> 2-C-Methyl-D-erythritol 2,4-cyclodiphosphate + CMP (R05637, EC 4.6.1.12). Catalysed by 2-C-methyl-D-erythritol 2,4-cyclodiphosphate synthase: ispF (R0137_08955).
6. 2-C-Methyl-D-erythritol 2,4-cyclodiphosphate => 1-Hydroxy-2-methyl-2-butenyl 4-diphosphate. 2-C-Methyl-D-erythritol 2,4-cyclodiphosphate + 2 Reduced ferredoxin <=> 1-Hydroxy-2-methyl-2-butenyl 4-diphosphate + H2O + 2 Oxidized ferredoxin (R08689, EC 1.17.7.1). Catalysed by (E)-4-hydroxy-3-methylbut-2-enyl-diphosphate synthase: ispG (R0137_13305). Alternatively: 1-Hydroxy-2-methyl-2-butenyl 4-diphosphate + H2O + Oxidized flavodoxin <=> 2-C-Methyl-D-erythritol 2,4-cyclodiphosphate + Reduced flavodoxin (R10859, EC 1.17.7.3). Catalysed by (E)-4-hydroxy-3-methylbut-2-enyl-diphosphate synthase: ispG.
7. 1-Hydroxy-2-methyl-2-butenyl 4-diphosphate => Isopentenyl diphosphate. 1-Hydroxy-2-methyl-2-butenyl 4-diphosphate + 2 Reduced ferredoxin + 2 H+ <=> Isopentenyl diphosphate + 2 Oxidized ferredoxin + H2O (R05884, EC 1.17.7.4). Catalysed by 4-hydroxy-3-methylbut-2-en-1-yl diphosphate reductase: ispH (R0137_14765).
8. Isopentenyl diphosphate <=> Dimethylallyl diphosphate (R01123, EC 5.3.3.2). Catalysed by isopentenyl-diphosphate Delta-isomerase: idi (R0137_14510).

Further reactions:
Acetyl-CoA <=> Acetoacetyl-CoA. 2 Acetyl-CoA <=> CoA + Acetoacetyl-CoA (R00238, EC 2.3.1.9). Catalysed by acetyl-CoA C-acetyltransferase: R0137_03105, R0137_09955.
1-Hydroxy-2-methyl-2-butenyl 4-diphosphate => Dimethylallyl diphosphate. Dimethylallyl diphosphate + 2 Oxidized ferredoxin + H2O <=> 1-Hydroxy-2-methyl-2-butenyl 4-diphosphate + 2 Reduced ferredoxin + 2 H+ (R08210, EC 1.17.7.4). Catalysed by 4-hydroxy-3-methylbut-2-en-1-yl diphosphate reductase: ispH.
trans,trans-Farnesyl diphosphate => di-trans,poly-cis-Undecaprenyl diphosphate. trans,trans-Farnesyl diphosphate + 8 Isopentenyl diphosphate <=> di-trans,poly-cis-Undecaprenyl diphosphate + 8 Diphosphate (R06447, EC 2.5.1.31). Catalysed by undecaprenyl diphosphate synthase: uppS (R0137_14130).

Name of this pathway: Terpenoid backbone biosynthesis - Congregibacter brevis
KEGG pathway cbrv00900
Class: Metabolism > Metabolism of terpenoids and polyketides

Modules complete in this genome:
C5 isoprenoid biosynthesis, non-mevalonate pathway (M00096)
